Protein modification > glycosylation > N-linked glycosylation > dolichol-phosphate biosynthesis > dolichol kinase (DOK)
Quercus lobata, MapMan bin assignment (PLAZA 5.0)

Identifier: 18.1.1.1.4
Parent bin: Protein modification > glycosylation > N-linked glycosylation > dolichol-phosphate biosynthesis

Genes assigned to this bin (1):
- LOC115980838 (phosphatidate cytidylyltransferase family protein)
